L-arginine degradation via ADI pathway in Litorivita pollutaquae

Class: Amino-acid degradation. Proteins placed by automatic annotation (unreviewed entries).

Sub-pathway: carbamoyl phosphate from L-arginine
Step 1 of 2: arginine deiminase (EC 3.5.3.6). Genes: arcA (DI396_10185, A0A2V4NB19)
  L-arginine + H2O = L-citrulline + NH4(+) [RHEA:19597]
